CTP biosynthesis via salvage pathway in Lactobacillus amylolyticus DSM 11664

Class: Pyrimidine metabolism. Proteins placed by automatic annotation (unreviewed entries).

Sub-pathway: CTP from cytidine
Step 1 of 3: uridine/cytidine kinase (EC 2.7.1.48). Genes: udk (HMPREF0493_1567, D4YVK6)
  uridine + ATP = UMP + ADP + H(+) [RHEA:16825]
  cytidine + ATP = CMP + ADP + H(+) [RHEA:24674]
